Organism: Vreelandella andesensis. Proteins placed by automatic annotation (unreviewed entries).

Sub-pathway: AMP from ADP
Step 1 of 1: adenylate kinase (EC 2.7.4.3). Genes: adk (ELY33_13335, A0A3S0W5A1), adk (ELY33_15980, A0A3S0XPE9)
  AMP + ATP = 2 ADP [RHEA:12973]

Sub-pathway: AMP from adenine
Step 1 of 1: adenine phosphoribosyltransferase (EC 2.4.2.7). Genes: apt (ELY33_04180, A0A3S0XXY0)
  AMP + diphosphate = 5-phospho-alpha-D-ribose 1-diphosphate + adenine [RHEA:16609]

Pathway: AMP biosynthesis via salvage pathway (purine metabolism) in Vreelandella andesensis.
